MapMan bin: RNA biosynthesis > RNA polymerase III-dependent transcription > TFIIIc transcription factor complex > promotor-binding component TFC3
Species: Solanum tuberosum
Database: MapMan bin assignment (PLAZA 5.0)
Identifier: 15.4.4.3
Parent bin: RNA biosynthesis > RNA polymerase III-dependent transcription > TFIIIc transcription factor complex

Genes assigned to this bin (1):
- PGSC0003DMG401008881
